Organism: Roseisalinus antarcticus. Proteins placed by automatic annotation (unreviewed entries).

Member: L-erythrulose-1-phosphate isomerase (EC 5.3.1.33). Genes: tpiA (ROA7023_02403, A0A1Y5T1K8)
  L-erythrulose 1-phosphate = D-erythrulose 4-phosphate [RHEA:49588]

Pathway: erythritol degradation (carbohydrate metabolism) in Roseisalinus antarcticus.
